Elizabethkingia anophelis FDAARGOS_198

Carbohydrate-active enzymes of this genome, by CAZy family (locus or protein name [GenBank protein]).
Taxonomy ID: 1117645
Lineage: cellular organisms; Bacteria; Pseudomonadati; FCB group; Bacteroidota/Chlorobiota group; Bacteroidota; Flavobacteriia; Flavobacteriales; Weeksellaceae; Elizabethkingia
Glycoside Hydrolases (GH) in 62 proteins; GlycosylTransferases (GT) in 48 proteins; Polysaccharide Lyases (PL) in 3 proteins; Carbohydrate Esterases (CE) in 3 proteins; Carbohydrate-Binding Modules (CBM) in 10 proteins

GH1
  A6J37_14935 [ASV79806.1]
GH2
  A6J37_08245 [ASV78603.1]
  A6J37_18495 [ASV80431.1]
  A6J37_00445 [ASV77190.1]
  A6J37_13940 [AVJ52795.1]
GH3
  A6J37_17460 [ASV80251.1]
  A6J37_07840 [ASV78533.1]
  A6J37_15060 [ASV79829.1]
  A6J37_18160 [ASV80370.1]
GH5+CBM6
  A6J37_13020 [ASV79474.1]
GH13
  A6J37_18570 [ASV80444.1]
  A6J37_08365 [ASV78624.1]
GH16
  A6J37_09520 [ASV78834.1]
GH18
  A6J37_16510 [ASV80086.1]
  A6J37_06030 [ASV78210.1]
  A6J37_18510 [ASV80433.1]
  A6J37_09080 [ASV78756.1]
  A6J37_06025 [ASV78209.1]
GH18+CE4+GT2
  A6J37_12810 [ASV79437.1]
GH19
  A6J37_05860 [ASV78179.1]
GH20
  A6J37_03875 [ASV77826.1]
  A6J37_09955 [ASV78912.1]
  A6J37_08200 [AVJ52769.1]
GH20+CBM32
  A6J37_13180 [ASV79499.1]
GH23
  A6J37_09410 [ASV78813.1]
GH25
  A6J37_05490 [ASV78114.1]
GH27
  A6J37_09115 [ASV78763.1]
GH29
  A6J37_11590 [ASV79207.1]
  A6J37_13935 [ASV79631.1]
  A6J37_17655 [ASV80286.1]
  A6J37_02315 [ASV77532.1]
  A6J37_08255 [ASV78605.1]
  A6J37_15065 [ASV79830.1]
GH31+CBM32
  A6J37_10870 [ASV79077.1]
GH35
  A6J37_00270 [ASV77155.1]
GH36
  A6J37_09145 [ASV78769.1]
GH37
  A6J37_13515 [ASV79554.1]
GH43+CBM32
  A6J37_11145 [ASV79128.1]
GH63
  A6J37_10720 [AVJ52782.1]
GH65
  A6J37_13570 [ASV79564.1]
GH73
  A6J37_13890 [ASV79622.1]
GH73+CBM50+CBM50
  A6J37_05765 [ASV78164.1]
GH88
  A6J37_09165 [ASV78772.1]
GH89
  A6J37_18095 [AVJ52820.1]
GH92
  A6J37_18110 [ASV80634.1]
  A6J37_10535 [ASV79017.1]
  A6J37_04765 [ASV77986.1]
GH95
  A6J37_18460 [ASV80425.1]
  A6J37_06175 [ASV78237.1]
GH97
  A6J37_00895 [ASV77270.1]
  A6J37_10725 [ASV79051.1]
GH109
  A6J37_13745 [ASV79596.1]
GH123
  A6J37_08185 [ASV78595.1]
GH125
  A6J37_10585 [AVJ52779.1]
GH130
  A6J37_11880 [ASV79260.1]
  A6J37_12325 [ASV79344.1]
GH144
  A6J37_17465 [ASV80252.1]
GH154
  A6J37_08460 [ASV78641.1]
GH171
  A6J37_07245 [ASV78431.1]
GHnc
  A6J37_00145 [ASV77133.1]
GT1
  A6J37_04320 [ASV80491.1]
GT2
  A6J37_17305 [ASV80226.1]
  A6J37_03935 [ASV77837.1]
  A6J37_10645 [ASV80560.1]
  A6J37_17360 [ASV80236.1]
  A6J37_03920 [ASV77834.1]
  A6J37_17350 [ASV80234.1]
  A6J37_15725 [ASV79951.1]
  A6J37_03895 [ASV77830.1]
  A6J37_11355 [ASV79163.1]
  A6J37_03455 [ASV77749.1]
  A6J37_13985 [ASV79639.1]
  A6J37_09140 [ASV78768.1]
  A6J37_14440 [ASV79720.1]
  A6J37_17330 [ASV80231.1]
  A6J37_17765 [ASV80306.1]
  A6J37_17355 [ASV80235.2]
  A6J37_18770 [AVJ52815.1]
GT4
  A6J37_17175 [ASV80205.1]
  A6J37_17150 [ASV80200.1]
  A6J37_17295 [ASV80225.1]
  A6J37_11365 [ASV79165.1]
  A6J37_13820 [ASV79608.1]
  A6J37_18165 [ASV80371.1]
  A6J37_17290 [ASV80224.1]
  A6J37_17185 [ASV80207.1]
  A6J37_17180 [ASV80206.1]
  A6J37_17285 [ASV80623.1]
  A6J37_03925 [ASV77835.2]
  A6J37_17200 [ASV80210.2]
GT5
  A6J37_17035 [ASV80179.1]
  A6J37_10600 [AVJ52780.1]
GT8
  A6J37_17325 [ASV80230.1]
GT14
  A6J37_17310 [ASV80227.1]
  A6J37_17315 [ASV80228.2]
GT19
  A6J37_04180 [ASV77882.1]
GT28
  A6J37_03015 [ASV77666.1]
GT30
  A6J37_04040 [ASV77858.1]
GT32
  A6J37_10865 [ASV79076.1]
  A6J37_17320 [ASV80229.1]
  A6J37_15935 [ASV79986.1]
GT35
  A6J37_08165 [ASV78592.1]
GT51
  A6J37_01660 [ASV77412.1]
  A6J37_14245 [ASV79687.1]
GT119
  A6J37_02005 [ASV77472.1]
  A6J37_03010 [ASV77665.1]
GTnc
  A6J37_16740 [ASV80130.1]
PL8
  A6J37_16600 [ASV80102.1]
  A6J37_16595 [ASV80101.1]
PL35
  A6J37_16580 [ASV80098.1]
CE11
  A6J37_15365 [ASV79886.1]
CE14
  A6J37_04090 [ASV77867.1]
CBM13
  A6J37_10235 [ASV78966.1]
CBM20+CBM20+GH77
  A6J37_04310 [ASV77907.1]
CBM32
  A6J37_09860 [ASV78894.1]
CBM48+GH13
  A6J37_10595 [ASV79028.1]
CBM50+CBM50+CBM50+CBM50
  A6J37_00785 [ASV77251.1]